Central Metabolism in Adhaeribacter aquaticus DSM 16391
Subsystem of EMBL GEMs Adhaeribacter aquaticus DSM 16391, a genome-scale metabolic model of Adhaeribacter aquaticus DSM 16391. It holds 4 reactions and 9 genes.
The model file names no subsystems; reactions are grouped by the subsystem or pathway that their identifiers have in BiGG, VMH, KEGG or MetaCyc, so a group may be only a fragment of its pathway.

1. Fumarate reductase / succinate dehydrogenase (irreversible) (periplasmic, membrane potential dissipating) (FRD2rpp)
   Menaquinone 8 [cytosol] + Succinate [cytosol] + 2 H+ [periplasm] → Fumarate [cytosol] + 2 H+ [cytosol] + Menaquinol 8 [cytosol]
   Genes: WP_026463791.1 and WP_026463792.1 and WP_026463793.1

2. Glycerol-3-phosphate dehydrogenase (FAD) (G3PD), EC 1.1.99.5
   Flavin adenine dinucleotide oxidized + Glycerol 3-phosphate → Dihydroxyacetone phosphate + Flavin adenine dinucleotide reduced  (cytosol)
   Genes: WP_051359914.1

3. Gamma-hydroxybutyrate dehydrogenase (NADPH) (GHBDHy), EC 1.1.1.-, 1.1.1.
   H+ + Nicotinamide adenine dinucleotide phosphate - reduced + Succinic semialdehyde ⇌ Gamma-hydroxybutyrate + Nicotinamide adenine dinucleotide phosphate  (cytosol)
   Genes: WP_026464198.1

4. Inositol 2-dehydrogenase (INS2D), EC 1.1.1.18
   Myo-Inositol + Nicotinamide adenine dinucleotide → H+ + Nicotinamide adenine dinucleotide - reduced + 2-Inosose  (cytosol)
   Genes: WP_026461541.1 or WP_026462088.1 or WP_026462432.1 or WP_051359727.1